Protein lipoylation via exogenous pathway in Westerdykella ornata

Class: Protein modification. Proteins placed by automatic annotation (unreviewed entries).

Other members. Genes: EI97DRAFT_452804 (A0A6A6J8Y1)
